Organism: Cucumis sativus
Source: MapMan bin assignment (MapMan store resource 536)

Genes assigned to this bin (1):
- csav3_3g021680

MapMan bin: External stimuli response > salinity > SOS (Salt Overly Sensitive) signalling pathway > pyridoxal kinase (SOS4/SNO1)
Identifier: 26.6.1.3
Parent bin: External stimuli response > salinity > SOS (Salt Overly Sensitive) signalling pathway
